Murein Biosynthesis in Thauera humireducens SgZ 1
Subsystem of EMBL GEMs Thauera humireducens SgZ 1, a genome-scale metabolic model of Thauera humireducens SgZ 1. It holds 11 reactions and 7 genes.
The model file names no subsystems; reactions are grouped by the subsystem or pathway that their identifiers have in BiGG, VMH, KEGG or MetaCyc, so a group may be only a fragment of its pathway.

1. Murein D,D-carboxypeptidase (murein5p3p) (periplasm) (MDDCP5pp), EC 3.4.16.4
   H2O + Two linked disacharide pentapeptide and tripeptide murein units (uncrosslinked, middle of chain) → D-Alanine + Two linked disacharide tetrapeptide and tripeptide murein units (uncrosslinked, middle of chain)  (periplasm)
   Genes: WP_048706953.1 or WP_048708079.1

2. Murein polymerizing transglycosylase (MPTG)
   2 Undecaprenyl-diphospho-N-acetylmuramoyl-(N-acetylglucosamine)-L-ala-D-glu-meso-2,6-diaminopimeloyl-D-ala-D-ala [cytosol] → 2 H+ [cytosol] + 2 Undecaprenyl diphosphate [cytosol] + Two linked disacharide pentapeptide murein units (uncrosslinked, middle of chain) [periplasm]
   Genes: WP_048706594.1 or WP_048708087.1 or (WP_048708087.1 and WP_048709370.1)

3. Murein crosslinking transpeptidase 1A:(A2pm->D-ala) (periplasm) (MCTP1App)
   Two linked disacharide pentapeptide murein units (uncrosslinked, middle of chain) → D-Alanine + Two disacharide linked murein units, pentapeptide crosslinked tetrapeptide (A2pm->D-ala) (middle of chain)  (periplasm)
   Genes: WP_004264765.1 or WP_048706955.1 or WP_048708087.1

4. Murein D,D-carboxypeptidase (murein5px4p) (periplasm) (MDDCP1pp), EC 3.4.16.4
   H2O + Two disacharide linked murein units, pentapeptide crosslinked tetrapeptide (A2pm->D-ala) (middle of chain) → D-Alanine + Two disacharide linked murein units, tetrapeptide corsslinked tetrapeptide (A2pm->D-ala) (middle of chain)  (periplasm)
   Genes: WP_048706953.1 or WP_048708079.1

5. Murein crosslinking transpeptidase 1B:(A2pm->A2pm) (periplasm) (MCTP1Bpp)
   Two linked disacharide pentapeptide murein units (uncrosslinked, middle of chain) → D-Alanyl-D-alanine + Two disacharide linked murein units, pentapeptide corsslinked tripeptide (A2pm->A2pm) (middle of chain)  (periplasm)
   Genes: WP_048708087.1

6. Murein L,D-carboxypeptidase (murein5px3p) (periplasm) (MLDCP3App), EC 3.4.17.13
   H2O + Two disacharide linked murein units, pentapeptide corsslinked tripeptide (A2pm->A2pm) (middle of chain) → D-Alanyl-D-alanine + Two disacharide linked murein units, tripeptide crosslinked tripeptide (A2pm->A2pm) (middle of chain)  (periplasm)

7. Murein D,D-carboxypeptidase (murein5p5p) (periplasm) (MDDCP3pp), EC 3.4.16.4
   H2O + Two linked disacharide pentapeptide murein units (uncrosslinked, middle of chain) → D-Alanine + Two linked disacharide pentapeptide and tetrapeptide murein units (uncrosslinked, middle of chain)  (periplasm)
   Genes: WP_048706953.1 or WP_048708079.1

8. Murein D,D-carboxypeptidase (murein5p4p) (periplasm) (MDDCP4pp), EC 3.4.16.4
   H2O + Two linked disacharide pentapeptide and tetrapeptide murein units (uncrosslinked, middle of chain) → D-Alanine + Two linked disacharide tetrapeptide murein units (uncrosslinked, middle of chain)  (periplasm)
   Genes: WP_048706953.1 or WP_048708079.1

9. Murein polymerizing transglycosylase 2 (three linked units) (MPTG2)
   Undecaprenyl-diphospho-N-acetylmuramoyl-(N-acetylglucosamine)-L-ala-D-glu-meso-2,6-diaminopimeloyl-D-ala-D-ala [cytosol] + Two linked disacharide pentapeptide murein units (uncrosslinked, middle of chain) [periplasm] → H+ [cytosol] + Undecaprenyl diphosphate [cytosol] + Three linked disacharide pentapeptide murein units (uncrosslinked, middle of chain) [periplasm]
   Genes: WP_048706594.1 or WP_048708087.1 or (WP_048708087.1 and WP_048709370.1)

10. Murein crosslinking transpeptidase 1A:(A2pm->D-ala) (periplasm) (MCTP2App)
   Three linked disacharide pentapeptide murein units (uncrosslinked, middle of chain) → 2 D-Alanine + Three disacharide linked murein units (pentapeptide crosslinked tetrapeptide (A2pm->D-ala) tetrapeptide corsslinked tetrapeptide (A2pm->D-ala)) (middle of chain)  (periplasm)
   Genes: WP_004264765.1 or WP_048706955.1 or WP_048708087.1

11. Murein D,D-carboxypeptidase (murein5px4px4p) (periplasm) (MDDCP2pp), EC 3.4.16.4
   H2O + Three disacharide linked murein units (pentapeptide crosslinked tetrapeptide (A2pm->D-ala) tetrapeptide corsslinked tetrapeptide (A2pm->D-ala)) (middle of chain) → D-Alanine + Three disacharide linked murein units (tetrapeptide crosslinked tetrapeptide (A2pm->D-ala) & tetrapeptide corsslinked tetrapeptide (A2pm->D-ala)) (middle of chain)  (periplasm)
   Genes: WP_048706953.1 or WP_048708079.1